Leucine Biosynthesis (SMP0394976)

Organism: Morganella morganii subsp. morganii KT
Category: Metabolite Pathway / Metabolic
Propagated by homology from SMP0000831

Summary:
Leucine biosynthesis involves a five-step conversion process starting with the valine precursor 2-keto-isovalerate interacting with acetyl-CoA and water through a 2-isopropylmalate synthase resulting in Coenzyme A, hydrogen Ion and 2-isopropylmalic acid. The latter compound reacts with isopropylmalate isomerase which dehydrates the compound resulting in a Isopropylmaleate. This compound reacts with water through a isopropylmalate isomerase resulting in 3-isopropylmalate. This compound interacts with a NAD-driven D-malate / 3-isopropylmalate dehydrogenase results in 2-isopropyl-3-oxosuccinate. This compound interacts spontaneously with hydrogen resulting in the release of carbon dioxide and ketoleucine. Ketoleucine interacts in a reversible reaction with L-glutamic acid through a branched-chain amino-acid aminotransferase resulting in Oxoglutaric acid and L-leucine. L-leucine can then be exported outside the cytoplasm through a transporter: L-amino acid efflux transporter. In the final step, ketoleucine can be catalyzed to form L-leucine by branched-chain amino-acid aminotransferase (IlvE) and tyrosine aminotransferase (TryB). L-Glutamic acid can also be transformed into oxoglutaric acid by these two enzymes. Tyrosine aminotransferase can be suppressed by lecuine, and inhibited by 2-keto-isovarlerate and its end product, tyrosine. 2-ketoisocaproate can not be introduced if 2-keto-isovarlerate inhibit TyrB and IlvE is absent.

Reactions among these elements:
1. 3-Isopropylmalate + NAD => NADH + Hydrogen Ion + 2-Isopropyl-3-oxosuccinate; enzyme: 3-isopropylmalate dehydrogenase
2. 2-Isopropyl-3-oxosuccinate + Hydrogen Ion => Carbon dioxide + Ketoleucine

Compounds and other labels in the diagram:
2-Isopropyl-3-oxosuccinate; 2-Isopropylmalic acid; 3-Isopropylmalate; 3-isopropylmalate dehydratase small subunit ; 3-isopropylmalate dehydrogenase ; 3-Methyl-2-oxovaleric acid; Acetyl-CoA; Isopropylmaleate; Ketoleucine; L-Glutamic acid; L-Leucine; NAD; NADH; Oxoglutaric acid; Protein